Phosphatidylinositol phosphate biosynthesis in Saccharopolyspora dendranthemae

Class: Phospholipid metabolism. Proteins placed by automatic annotation (unreviewed entries).

Member. Genes: FHU35_111093 (A0A561VA78)
  a CDP-1,2-diacyl-sn-glycerol + 1D-myo-inositol 3-phosphate = a 1,2-diacyl-sn-glycero-3-phospho-(1D-myo-inositol-3-phosphate) + CMP + H(+) [RHEA:60504]
  1,2-di-(9Z-octadecenoyl)-sn-glycero-3-cytidine-5'-diphosphate + 1D-myo-inositol 3-phosphate = 1,2-di-(9Z-octadecenoyl)-sn-glycero-3-phospho-(1D-myo-inositol-3-phosphate) + CMP + H(+) [RHEA:61216]
